Protein lipoylation via endogenous pathway in Candidatus Competibacter denitrificans Run_A_D11

Class: Protein modification. Proteins placed by automatic annotation (unreviewed entries).

Sub-pathway: protein N(6)-(lipoyl)lysine from octanoyl-[acyl-carrier-protein]
Step 1 of 2: lipoyl(octanoyl) transferase (EC 2.3.1.181). Genes: lipB (BN873_150278, W6M708)
  octanoyl-[ACP] + L-lysyl-[protein] = N(6)-octanoyl-L-lysyl-[protein] + holo-[ACP] + H(+) [RHEA:17665]
Step 2 of 2: lipoyl synthase (EC 2.8.1.8). Genes: lipA (BN873_150277, W6M4F6)
  [[Fe-S] cluster scaffold protein carrying a second [4Fe-4S](2+) cluster] + N(6)-octanoyl-L-lysyl-[protein] + 2 oxidized [2Fe-2S]-[ferredoxin] + 2 S-adenosyl-L-methionine + 4 H(+) = [[Fe-S] cluster scaffold protein] + N(6)-[(R)-dihydrolipoyl]-L-lysyl-[protein] + 4 Fe(3+) + 2 hydrogen sulfide + 2 5'-deoxyadenosine + 2 L-methionine + 2 reduced [2Fe-2S]-[ferredoxin] [RHEA:16585]
